MapMan bin: RNA processing > RNA surveillance > mRNA deadenylation-dependent decay > mRNA deadenylation > CCR4-NOT complex > component NOT4
Species: Glycine max
Database: MapMan bin assignment (PLAZA 5.0)
Identifier: 16.4.2.1.2.6
Parent bin: RNA processing > RNA surveillance > mRNA deadenylation-dependent decay > mRNA deadenylation > CCR4-NOT complex

Genes assigned to this bin (7):
- Glyma.19G074150
- LOC100780302 (uncharacterized LOC100780302)
- LOC100796804 (uncharacterized LOC100796804)
- LOC100801880 (uncharacterized LOC100801880)
- LOC100805811 (uncharacterized LOC100805811)
- LOC100807521 (uncharacterized LOC100807521)
- LOC100813427 (uncharacterized LOC100813427)
